Organism: Homo sapiens
Modification: phosphorylation
Evidence: text mining, prediction, high-throughput screens or automatic expansion of pathway diagrams; not curated as such by hand; the effect may be indirect

Proteins and sites reported downstream:
1. PTK2: Tyr925 [REACH; PMID 32526166]

Upstream protein: SORT1
Protein name: Sortilin